# Protein biosynthesis > ribosome biogenesis > rRNA biosynthesis > post-transcriptional rRNA modification

Organism: Marchantia polymorpha
Source: MapMan bin assignment (MapMan store resource 538)

Protein biosynthesis > ribosome biogenesis > rRNA biosynthesis > post-transcriptional rRNA modification > methylation (8):
- mapoly0003s0247
- mapoly0016s0053
- mapoly0020s0093
- mapoly0025s0136
- mapoly0026s0084
- mapoly0028s0114
- mapoly0057s0065
- mapoly0069s0034

Protein biosynthesis > ribosome biogenesis > rRNA biosynthesis > post-transcriptional rRNA modification > pseudouridylation (5):
mapoly0002s0007, mapoly0081s0079, mapoly0086s0024, mapoly0108s0039, mapoly0138s0004

Identifier: 17.1.1.2
Parent bin: Protein biosynthesis > ribosome biogenesis > rRNA biosynthesis
Child terms with annotated genes: Protein biosynthesis > ribosome biogenesis > rRNA biosynthesis > post-transcriptional rRNA modification > methylation (8); Protein biosynthesis > ribosome biogenesis > rRNA biosynthesis > post-transcriptional rRNA modification > pseudouridylation (5)
